Organism: Gemmiger formicilis. Proteins placed by automatic annotation (unreviewed entries).

Sub-pathway: dUMP from dCTP (dUTP route)
Step 2 of 2: dUTP diphosphatase (EC 3.6.1.23). Genes: dut (SAMN02745178_00531, A0A1T4WFN2)
  dUTP + H2O = dUMP + diphosphate + H(+) [RHEA:10248]

Pathway: dUMP biosynthesis (pyrimidine metabolism) in Gemmiger formicilis.
